Methylglyoxal Metabolism in Sulfitobacter noctilucicola NB 77
Subsystem of EMBL GEMs Sulfitobacter noctilucicola NB 77, a genome-scale metabolic model of Sulfitobacter noctilucicola NB 77. It holds 5 reactions and 5 genes.
The model file names no subsystems; reactions are grouped by the subsystem or pathway that their identifiers have in BiGG, VMH, KEGG or MetaCyc, so a group may be only a fragment of its pathway.

1. Lacaldehyde reductase (R-propane-1,2-diol forming) (LCARR), EC 1.1.1.77
   H+ + D-Lactaldehyde + Nicotinamide adenine dinucleotide - reduced <-> (R)-Propane-1,2-diol + Nicotinamide adenine dinucleotide  (cytosol)
   Genes: WP_025054468.1

2. Methylglyoxal synthase (MGSA), EC 4.2.3.3
   Dihydroxyacetone phosphate -> Methylglyoxal + Phosphate  (cytosol)
   Genes: none (spontaneous)

3. Aldose reductase (methylglyoxal) (ALR2), EC 1.1.1.-
   H+ + Methylglyoxal + Nicotinamide adenine dinucleotide phosphate - reduced -> Acetol + Nicotinamide adenine dinucleotide phosphate  (cytosol)
   Genes: WP_025056027.1

4. Lactoylglutathione lyase (LGTHL), EC 4.4.1.5
   Reduced glutathione + Methylglyoxal -> (R)-S-Lactoylglutathione  (cytosol)
   Genes: WP_025055699.1 or WP_025056755.1

5. Hydroxyacylglutathione hydrolase (GLYOX), EC 3.1.2.6
   H2O + (R)-S-Lactoylglutathione -> Reduced glutathione + H+ + D-Lactate  (cytosol)
   Genes: WP_037969124.1